Sphingolipid metabolism - Camelina sativa (false flax)
KEGG pathway csat00600
Organism: Camelina sativa (false flax) (Eukaryotes > Plants > Eudicots > Mustard family)
Projected from a reference pathway through KEGG orthologs, so not all of it need apply to this organism.
Class: Metabolism > Lipid metabolism

## Sphingosine biosynthesis (module M00099, complete in this genome)
Step 1: Palmitoyl-CoA => 3-Dehydrosphinganine. Palmitoyl-CoA + L-Serine <=> 3-Dehydrosphinganine + CoA + CO2 (R01281, EC 2.3.1.50). Catalysed by serine palmitoyltransferase: 104706665, 104711374, 104716488, 104721127, 104729537, 104736382, 104770728, 104780698, 104791099.
Step 2: 3-Dehydrosphinganine => Sphinganine. Reaction R02978. No gene is listed for this step.
Step 3: Sphinganine => Dihydroceramide. Acyl-CoA + Sphinganine <=> CoA + Dihydroceramide (R06517, EC 2.3.1.291). Catalysed by ceramide synthase: 104742498, 104746311, 104758311, 104759882, 104765789, 104777883, 109124739.
Step 4: Dihydroceramide => N-Acylsphingosine. Dihydroceramide + 2 Ferrocytochrome b5 + Oxygen + 2 H+ <=> N-Acylsphingosine + 2 Ferricytochrome b5 + 2 H2O (R06519, EC 1.14.19.17). Catalysed by sphingolipid 4-desaturase/C4-monooxygenase: 104707649.
Step 5: N-Acylsphingosine => Sphingosine. N-Acylsphingosine + H2O <=> Fatty acid + Sphingosine (R01494, EC 3.5.1.23). Catalysed by neutral ceramidase: 104754905, 104763562, 104765409, 104782234, 104785676, 104792596.

## Sphingosine degradation (module M00100, complete in this genome)
Step 1: Sphingosine => Sphingosine 1-phosphate. Sphingosine + ATP <=> Sphingosine 1-phosphate + ADP (R01926, EC 2.7.1.91). Catalysed by sphingosine kinase: 104718177, 104718178, 104722904, 104731385.
Step 2: Sphingosine 1-phosphate => Ethanolamine phosphate. Sphingosine 1-phosphate <=> Ethanolamine phosphate + Hexadecenal (R06516, EC 4.1.2.27). Catalysed by sphinganine-1-phosphate aldolase: 104776851.

## Further reactions
- Dihydroceramide => Sphinganine. Dihydroceramide + H2O <=> Fatty acid + Sphinganine (R06518, EC 3.5.1.23). Catalysed by dihydroceramidase: 104718080; neutral ceramidase: 104754905, 104763562, 104765409, 104782234, 104785676, 104792596.
- Sphinganine => Sphinganine 1-phosphate. ATP + Sphinganine <=> ADP + Sphinganine 1-phosphate (R02976, EC 2.7.1.91). Catalysed by sphingosine kinase: 104718177, 104718178, 104722904, 104731385.
- Sphinganine 1-phosphate => Ethanolamine phosphate. Sphinganine 1-phosphate <=> Ethanolamine phosphate + Hexadecanal (R02464, EC 4.1.2.27). Catalysed by sphinganine-1-phosphate aldolase: 104776851.
- Sphinganine => Phytosphingosine. Sphinganine + 2 Ferrocytochrome b5 + Oxygen + 2 H+ <=> Phytosphingosine + 2 Ferricytochrome b5 + H2O (R06525, EC 1.14.18.5). Catalysed by sphinganine C4-monooxygenase: 104701603, 104740092, 104741160, 104750811, 104755724, 104756847, 104774626, 104776592, 104788032, 109129885.
- Phytoceramide => Phytosphingosine. Phytoceramide + H2O <=> Fatty acid + Phytosphingosine (R06528, EC 3.5.1.23). Catalysed by neutral ceramidase: 104754905, 104763562, 104765409, 104782234, 104785676, 104792596.
- Dihydroceramide => Phytoceramide. Dihydroceramide + 2 Ferrocytochrome b5 + Oxygen + 2 H+ <=> Phytoceramide + 2 Ferricytochrome b5 + H2O (R06526, EC 1.14.18.5). Catalysed by sphinganine C4-monooxygenase: 104701603, 104740092, 104741160, 104750811, 104755724, 104756847, 104774626, 104776592, 104788032, 109129885.
- Digalactosylceramide => Galactosylceramide. Digalactosylceramide + H2O <=> Galactosylceramide + D-Galactose (R04019, EC 3.2.1.22). Catalysed by alpha-galactosidase: 104769047.
- Sphingosine => N-Acylsphingosine. Acyl-CoA + Sphingosine <=> CoA + N-Acylsphingosine (R01496, EC 2.3.1.291). Catalysed by ceramide synthase: 104742498, 104746311, 104758311, 104759882, 104765789, 104777883, 109124739.
- Glucosylceramide => N-Acylsphingosine. Glucosylceramide + H2O <=> D-Glucose + N-Acylsphingosine (R01498, EC 3.2.1.45). Catalysed by non-lysosomal glucosylceramidase: 104707295, 104721334, 104724462, 104725493, 104741951, 104746923, 104757723, 104760976, 104766321, 104777372, 104789064.
- Lactosylceramide => Glucosylceramide. Lactosylceramide + H2O <=> Glucosylceramide + D-Galactose (R03355, EC 3.2.1.23). Catalysed by beta-galactosidase: 104712044, 104781308, 104791714; beta-galactosidase: 104701984, 104711840, 104712908, 104751150, 104781134, 104791541.
- Gangliotriaosylceramide-II3 sulfate => Lactosylceramide sulfate. Gangliotriaosylceramide-II3 sulfate + H2O <=> Lactosylceramide sulfate + N-Acetyl-D-galactosamine (R12963, EC 3.2.1.52). Catalysed by hexosaminidase: 104701157, 104712156, 104750348, 104754710, 104763419, 104773188, 104781406, 104791815.
- Globoside => alpha-D-Galactosyl-(1->4)-beta-D-galactosyl-(1->4)-beta-D-glucosyl-(1<->1)-ceramide. alpha-D-Galactosyl-(1->4)-beta-D-galactosyl-(1->4)-beta-D-glucosyl-(1<->1)-ceramide + N-Acetyl-D-galactosamine <=> Globoside + H2O (R04184, EC 3.2.1.52). Catalysed by hexosaminidase: 104701157, 104712156, 104750348, 104754710, 104763419, 104773188, 104781406, 104791815.
- alpha-D-Galactosyl-(1->4)-beta-D-galactosyl-(1->4)-beta-D-glucosyl-(1<->1)-ceramide => Lactosylceramide. alpha-D-Galactosyl-(1->4)-beta-D-galactosyl-(1->4)-beta-D-glucosyl-(1<->1)-ceramide + H2O <=> D-Galactose + Lactosylceramide (R03618, EC 3.2.1.22). Catalysed by alpha-galactosidase: 104769047.
- D-Galactosyl-N-acetyl-D-galactosaminyl-(N-acetylneuraminyl)-D-galactosyl-D-glucosylceramide => N-Acetyl-D-galactosaminyl-(N-acetylneuraminyl)-D-galactosyl-D-glucosylceramide. D-Galactosyl-N-acetyl-D-galactosaminyl-(N-acetylneuraminyl)-D-galactosyl-D-glucosylceramide + H2O <=> N-Acetyl-D-galactosaminyl-(N-acetylneuraminyl)-D-galactosyl-D-glucosylceramide + D-Galactose (R04633, EC 3.2.1.23). Catalysed by beta-galactosidase: 104701984, 104711840, 104712908, 104751150, 104781134, 104791541.
- N-Acetyl-D-galactosaminyl-(N-acetylneuraminyl)-D-galactosyl-D-glucosylceramide => GM3. N-Acetyl-D-galactosaminyl-(N-acetylneuraminyl)-D-galactosyl-D-glucosylceramide + H2O <=> GM3 + N-Acetyl-D-galactosamine (R04586, EC 3.2.1.52). Catalysed by hexosaminidase: 104701157, 104712156, 104750348, 104754710, 104763419, 104773188, 104781406, 104791815.
- GA1 => GA2. GA1 + H2O <=> GA2 + D-Galactose (R05112, EC 3.2.1.23). Catalysed by beta-galactosidase: 104701984, 104711840, 104712908, 104751150, 104781134, 104791541.
- GA2 => Lactosylceramide. GA2 + H2O <=> Lactosylceramide + N-Acetyl-D-galactosamine (R03492, EC 3.2.1.52). Catalysed by hexosaminidase: 104701157, 104712156, 104750348, 104754710, 104763419, 104773188, 104781406, 104791815.
- D-Glucosylsphingosine => Sphingosine. D-Glucosylsphingosine + H2O <=> D-Glucose + Sphingosine (R13178, EC 3.2.1.45). Catalysed by non-lysosomal glucosylceramidase: 104707295, 104721334, 104724462, 104725493, 104741951, 104746923, 104757723, 104760976, 104766321, 104777372, 104789064.

## Other genes on the map
- 104709027: prosaposin isoform X1 [K12382]
- 104711726: proactivator polypeptide-like 1 isoform X2 [K12382]
- 104734123: prosaposin [K12382]
- 104734124: prosaposin-like [K12382]
- 104781004: prosaposin isoform X1 [K12382]
- 104791414: prosaposin isoform X1 [K12382]

## Modules complete in this genome
- Sphingosine biosynthesis (M00099)
- Sphingosine degradation (M00100)
- Ceramide biosynthesis (M00094)
